A KEGG organism pathway
Organism: Fragaria vesca (woodland strawberry) (Eukaryotes > Plants > Eudicots > Rose family)
The steps and any description are KEGG's general ones. This genome's genes are matched to them by orthology.

[Reaction sequence 1 (genes listed for only part of it)]
1) 5-Phospho-alpha-D-ribose 1-diphosphate + L-Glutamine => 5-Phosphoribosylamine. 5-Phosphoribosylamine + Diphosphate + L-Glutamate <=> L-Glutamine + 5-Phospho-alpha-D-ribose 1-diphosphate + H2O (R01072, EC 2.4.2.14). Catalysed by amidophosphoribosyltransferase: 101315099, 101311920.
2) 5-Phosphoribosylamine => 5'-Phosphoribosylglycinamide. ATP + 5-Phosphoribosylamine + Glycine <=> ADP + Orthophosphate + 5'-Phosphoribosylglycinamide (R04144, EC 6.3.4.13). Catalysed by phosphoribosylamine---glycine ligase: 101297972.
3) 5'-Phosphoribosylglycinamide => 5'-Phosphoribosyl-N-formylglycinamide. 10-Formyltetrahydrofolate + 5'-Phosphoribosylglycinamide <=> Tetrahydrofolate + 5'-Phosphoribosyl-N-formylglycinamide (R04325, EC 2.1.2.2). Catalysed by phosphoribosylglycinamide formyltransferase: 101301298.
4) 5'-Phosphoribosyl-N-formylglycinamide => 2-(Formamido)-N1-(5'-phosphoribosyl)acetamidine. ATP + 5'-Phosphoribosyl-N-formylglycinamide + L-Glutamine + H2O <=> ADP + Orthophosphate + 2-(Formamido)-N1-(5'-phosphoribosyl)acetamidine + L-Glutamate (R04463, EC 6.3.5.3). Catalysed by phosphoribosylformylglycinamidine synthase: 101292510.
5) 2-(Formamido)-N1-(5'-phosphoribosyl)acetamidine => Aminoimidazole ribotide. ATP + 2-(Formamido)-N1-(5'-phosphoribosyl)acetamidine <=> ADP + Orthophosphate + Aminoimidazole ribotide (R04208, EC 6.3.3.1). Catalysed by phosphoribosylformylglycinamidine cyclo-ligase: 101315087.
6) Aminoimidazole ribotide => 5-Carboxyamino-1-(5-phospho-D-ribosyl)imidazole. Reaction R07404. No gene is listed for this step.
7) 5-Carboxyamino-1-(5-phospho-D-ribosyl)imidazole <=> 1-(5-Phospho-D-ribosyl)-5-amino-4-imidazolecarboxylate. Reaction R07405. No gene is listed for this step.
* Alternative to steps 6-7: Aminoimidazole ribotide <=> 1-(5-Phospho-D-ribosyl)-5-amino-4-imidazolecarboxylate. 1-(5-Phospho-D-ribosyl)-5-amino-4-imidazolecarboxylate <=> Aminoimidazole ribotide + CO2 (R04209, EC 4.1.1.21). Catalysed by phosphoribosylaminoimidazole carboxylase: 101294659.
8) 1-(5-Phospho-D-ribosyl)-5-amino-4-imidazolecarboxylate <=> 1-(5'-Phosphoribosyl)-5-amino-4-(N-succinocarboxamide)-imidazole. ATP + 1-(5-Phospho-D-ribosyl)-5-amino-4-imidazolecarboxylate + L-Aspartate <=> ADP + Orthophosphate + 1-(5'-Phosphoribosyl)-5-amino-4-(N-succinocarboxamide)-imidazole (R04591, EC 6.3.2.6). Catalysed by phosphoribosylaminoimidazole-succinocarboxamide synthase: 101308969.
9) 1-(5'-Phosphoribosyl)-5-amino-4-(N-succinocarboxamide)-imidazole <=> 1-(5'-Phosphoribosyl)-5-amino-4-imidazolecarboxamide. 1-(5'-Phosphoribosyl)-5-amino-4-(N-succinocarboxamide)-imidazole <=> Fumarate + 1-(5'-Phosphoribosyl)-5-amino-4-imidazolecarboxamide (R04559, EC 4.3.2.2). Catalysed by adenylosuccinate lyase: 101290869, 101308775.
10) 1-(5'-Phosphoribosyl)-5-amino-4-imidazolecarboxamide => 1-(5'-Phosphoribosyl)-5-formamido-4-imidazolecarboxamide. 10-Formyltetrahydrofolate + 1-(5'-Phosphoribosyl)-5-amino-4-imidazolecarboxamide <=> Tetrahydrofolate + 1-(5'-Phosphoribosyl)-5-formamido-4-imidazolecarboxamide (R04560, EC 2.1.2.3). Catalysed by phosphoribosylaminoimidazolecarboxamide formyltransferase / IMP cyclohydrolase: 101314502, 101294693.
11) 1-(5'-Phosphoribosyl)-5-formamido-4-imidazolecarboxamide <=> IMP. IMP + H2O <=> 1-(5'-Phosphoribosyl)-5-formamido-4-imidazolecarboxamide (R01127, EC 3.5.4.10). Catalysed by phosphoribosylaminoimidazolecarboxamide formyltransferase / IMP cyclohydrolase: 101314502, 101294693.

[Reaction sequence 2]
1) IMP => Xanthosine 5'-phosphate. IMP + NAD+ + H2O <=> Xanthosine 5'-phosphate + NADH + H+ (R01130, EC 1.1.1.205). Catalysed by IMP dehydrogenase: 101300659.
2) Xanthosine 5'-phosphate => GMP. ATP + Xanthosine 5'-phosphate + Ammonia <=> AMP + Diphosphate + GMP (R01230, EC 6.3.5.2). Catalysed by GMP synthase (glutamine-hydrolysing): 101314567. Alternatively: ATP + Xanthosine 5'-phosphate + L-Glutamine + H2O <=> AMP + Diphosphate + GMP + L-Glutamate (R01231, EC 6.3.5.2). Catalysed by GMP synthase (glutamine-hydrolysing): 101314567.
3) GMP <=> GDP. ATP + GMP <=> ADP + GDP (R00332, EC 2.7.4.8). Catalysed by guanylate kinase: 101315426, 101296255.
4) GDP <=> GTP. ATP + GDP <=> ADP + GTP (R00330, EC 2.7.4.6). Catalysed by nucleoside-diphosphate kinase: 105349266, 101312573, 101301838.

[Reaction sequence 3]
1) IMP => N6-(1,2-Dicarboxyethyl)-AMP. GTP + IMP + L-Aspartate <=> GDP + Orthophosphate + N6-(1,2-Dicarboxyethyl)-AMP (R01135, EC 6.3.4.4). Catalysed by adenylosuccinate synthase: 101290927, 105349366.
2) N6-(1,2-Dicarboxyethyl)-AMP => AMP. N6-(1,2-Dicarboxyethyl)-AMP <=> Fumarate + AMP (R01083, EC 4.3.2.2). Catalysed by adenylosuccinate lyase: 101290869, 101308775.
3) AMP <=> ADP. ATP + AMP <=> 2 ADP (R00127, EC 2.7.4.3). Catalysed by adenylate kinase: 101293625, 101310115, 101295251, 101295585, 101296586, 101312094; adenylate kinase: 101293302.
4) ADP <=> ATP. ATP + NDP <=> ADP + Nucleoside triphosphate (R00331, EC 2.7.4.6). Catalysed by nucleoside-diphosphate kinase: 105349266, 101312573, 101301838.

[Reaction sequence 4]
1) ADP => dADP. dADP + Thioredoxin disulfide + H2O <=> Thioredoxin + ADP (R02017, EC 1.17.4.1). Catalysed by ribonucleoside-diphosphate reductase subunit M1: 101311513; ribonucleoside-diphosphate reductase subunit M2: 101294550, 101313532.
2) dADP <=> dATP. ATP + dADP <=> ADP + dATP (R01137, EC 2.7.4.6). Catalysed by nucleoside-diphosphate kinase: 105349266, 101312573, 101301838.
3) New starting compound: GDP => dGDP. dGDP + Thioredoxin disulfide + H2O <=> GDP + Thioredoxin (R02019, EC 1.17.4.1). Catalysed by ribonucleoside-diphosphate reductase subunit M1: 101311513; ribonucleoside-diphosphate reductase subunit M2: 101294550, 101313532.
4) dGDP <=> dGTP. ATP + dGDP <=> ADP + dGTP (R01857, EC 2.7.4.6). Catalysed by nucleoside-diphosphate kinase: 105349266, 101312573, 101301838.
5) New starting compound: CDP => dCDP. dCDP + Thioredoxin disulfide + H2O <=> Thioredoxin + CDP (R02024, EC 1.17.4.1). Catalysed by ribonucleoside-diphosphate reductase subunit M1: 101311513; ribonucleoside-diphosphate reductase subunit M2: 101294550, 101313532.
6) dCDP => dCTP. ATP + dCDP <=> ADP + dCTP (R02326, EC 2.7.4.6). Catalysed by nucleoside-diphosphate kinase: 105349266, 101312573, 101301838.
7) New starting compound: UDP => dUDP. dUDP + Thioredoxin disulfide + H2O <=> Thioredoxin + UDP (R02018, EC 1.17.4.1). Catalysed by ribonucleoside-diphosphate reductase subunit M1: 101311513; ribonucleoside-diphosphate reductase subunit M2: 101294550, 101313532.
8) dUDP => dUTP. ATP + dUDP <=> ADP + dUTP (R02331, EC 2.7.4.6). Catalysed by nucleoside-diphosphate kinase: 105349266, 101312573, 101301838.

[Reaction sequence 5 (genes listed for only part of it)]
1) AMP => IMP. AMP + H2O <=> IMP + Ammonia (R00181, EC 3.5.4.6). Catalysed by AMP deaminase: 101301583, 101302951.
2) IMP => Inosine. IMP + H2O <=> Inosine + Orthophosphate (R01126, EC 3.1.3.5). Catalysed by 5'/3'-nucleotidase: 101304623, 101307302, 101310534.
3) From the substrate of step 1: AMP => Adenosine. AMP + H2O <=> Adenosine + Orthophosphate (R00183, EC 3.1.3.5). Catalysed by 5'/3'-nucleotidase: 101304623, 101307302, 101310534.
4) Adenosine => Inosine. Reaction R01560. No gene is listed for this step.
5) Inosine <=> Hypoxanthine. Reaction R01863. No gene is listed for this step.
6) Hypoxanthine => Xanthine. Hypoxanthine + NAD+ + H2O <=> Xanthine + NADH + H+ (R01768, EC 1.17.1.4). Catalysed by xanthine dehydrogenase/oxidase: 101298861. Alternatively: Hypoxanthine + Oxygen + H2O <=> Xanthine + Hydrogen peroxide (R01769, EC 1.17.3.2). Catalysed by xanthine dehydrogenase/oxidase: 101298861.
7) Xanthine => Urate. Xanthine + NAD+ + H2O <=> Urate + NADH + H+ (R02103, EC 1.17.1.4). Catalysed by xanthine dehydrogenase/oxidase: 101298861. Alternatively: Xanthine + H2O + Oxygen <=> Urate + Hydrogen peroxide (R02107, EC 1.17.3.2). Catalysed by xanthine dehydrogenase/oxidase: 101298861.

[Reaction sequence 6 (genes listed for only part of it)]
1) Xanthine => Urate. Reaction R02103 (101298861), as in step 7 of reaction sequence 5. Alternatively: Reaction R02107 (101298861), as in step 7 of reaction sequence 5.
2) Urate => 5-Hydroxyisourate. Urate + Oxygen + H2O <=> 5-Hydroxyisourate + Hydrogen peroxide (R02106, EC 1.7.3.3). Catalysed by urate oxidase: 101304417.
3) 5-Hydroxyisourate => 5-Hydroxy-2-oxo-4-ureido-2,5-dihydro-1H-imidazole-5-carboxylate. 5-Hydroxyisourate + H2O <=> 5-Hydroxy-2-oxo-4-ureido-2,5-dihydro-1H-imidazole-5-carboxylate (R06601, EC 3.5.2.17). Catalysed by 5-hydroxyisourate hydrolase / 2-oxo-4-hydroxy-4-carboxy-5-ureidoimidazoline decarboxylase: 101294984.
4) 5-Hydroxy-2-oxo-4-ureido-2,5-dihydro-1H-imidazole-5-carboxylate => (S)-Allantoin. 5-Hydroxy-2-oxo-4-ureido-2,5-dihydro-1H-imidazole-5-carboxylate <=> (S)-Allantoin + CO2 (R06604, EC 4.1.1.97). Catalysed by 5-hydroxyisourate hydrolase / 2-oxo-4-hydroxy-4-carboxy-5-ureidoimidazoline decarboxylase: 101294984.
5) (S)-Allantoin <=> Allantoate. (S)-Allantoin + H2O <=> Allantoate (R02425, EC 3.5.2.5). Catalysed by allantoinase: 101297414, 101291733.
6) Allantoate <=> Urea. Reaction R02422. No gene is listed for this step.

[Further reactions]
* GMP => Guanosine. GMP + H2O <=> Guanosine + Orthophosphate (R01227, EC 3.1.3.5). Catalysed by 5'/3'-nucleotidase: 101304623, 101307302, 101310534.
* D-Ribose 5-phosphate => 5-Phospho-alpha-D-ribose 1-diphosphate. ATP + D-Ribose 5-phosphate <=> AMP + 5-Phospho-alpha-D-ribose 1-diphosphate (R01049, EC 2.7.6.1). Catalysed by ribose-phosphate pyrophosphokinase: 101298065, 101293304.
* 1-(5'-Phosphoribosyl)-5-amino-4-imidazolecarboxamide <=> 5-Amino-4-imidazolecarboxyamide. 1-(5'-Phosphoribosyl)-5-amino-4-imidazolecarboxamide + Diphosphate <=> 5-Amino-4-imidazolecarboxyamide + 5-Phospho-alpha-D-ribose 1-diphosphate (R04378, EC 2.4.2.7). Catalysed by adenine phosphoribosyltransferase: 101310078, 101308149, 101313211.
* Hypoxanthine => IMP. IMP + Diphosphate <=> Hypoxanthine + 5-Phospho-alpha-D-ribose 1-diphosphate (R01132, EC 2.4.2.8). Catalysed by hypoxanthine phosphoribosyltransferase: 101305526.
* dAMP <=> dADP. ATP + dAMP <=> ADP + dADP (R01547, EC 2.7.4.3). Catalysed by adenylate kinase: 101293625, 101310115, 101295251, 101295585, 101296586, 101312094; adenylate kinase: 101293302.
* dAMP <=> Deoxyadenosine. dAMP + H2O <=> Deoxyadenosine + Orthophosphate (R02088, EC 3.1.3.5, 3.1.3.89). Catalysed by 5'/3'-nucleotidase: 101304623, 101307302, 101310534; 5'-deoxynucleotidase: 105351760, 101293585, 101293363.
* Adenine => 8-Hydroxyadenine. Adenine + NAD+ + H2O <=> 8-Hydroxyadenine + NADH + H+ (R12987, EC 1.17.1.4). Catalysed by xanthine dehydrogenase/oxidase: 101298861.
* 8-Hydroxyadenine => 2,8-Dihydroxyadenine. 8-Hydroxyadenine + NAD+ + H2O <=> 2,8-Dihydroxyadenine + NADH + H+ (R12988, EC 1.17.1.4). Catalysed by xanthine dehydrogenase/oxidase: 101298861.
* 8-Hydroxyadenine => 2,8-Dihydroxyadenine. 8-Hydroxyadenine + H2O + Oxygen <=> 2,8-Dihydroxyadenine + Hydrogen peroxide (R12990, EC 1.17.3.2). Catalysed by xanthine dehydrogenase/oxidase: 101298861.
* Adenine => 8-Hydroxyadenine. Adenine + H2O + Oxygen <=> 8-Hydroxyadenine + Hydrogen peroxide (R12989, EC 1.17.3.2). Catalysed by xanthine dehydrogenase/oxidase: 101298861.
* AMP <=> Adenine. AMP + Diphosphate <=> Adenine + 5-Phospho-alpha-D-ribose 1-diphosphate (R00190, EC 2.4.2.7). Catalysed by adenine phosphoribosyltransferase: 101310078, 101308149, 101313211.
* Adenosine <=> AMP. ATP + Adenosine <=> ADP + AMP (R00185, EC 2.7.1.20). Catalysed by adenosine kinase: 101292841, 101291263, 101291550.
* Xanthine => Xanthosine 5'-phosphate. Xanthosine 5'-phosphate + Diphosphate <=> Xanthine + 5-Phospho-alpha-D-ribose 1-diphosphate (R02142, EC 2.4.2.8). Catalysed by hypoxanthine phosphoribosyltransferase: 101305526.
* Xanthosine 5'-phosphate => Xanthosine. Xanthosine 5'-phosphate + H2O <=> Xanthosine + Orthophosphate (R02719, EC 3.1.3.5). Catalysed by 5'/3'-nucleotidase: 101304623, 101307302, 101310534.
* Allantoate => (S)-Ureidoglycine. Allantoate + H2O <=> (S)-Ureidoglycine + Ammonia + CO2 (R02423, EC 3.5.3.9). Catalysed by allantoate deiminase: 101299647.
* (S)-Ureidoglycine => (S)-Ureidoglycolate. (S)-Ureidoglycine + H2O <=> (S)-Ureidoglycolate + Ammonia (R05554, EC 3.5.3.26). Catalysed by (S)-ureidoglycine aminohydrolase: 101309352.
* (S)-Ureidoglycolate <=> Ammonia + CO2 + Glyoxylate. (S)-Ureidoglycolate + H2O <=> Glyoxylate + 2 Ammonia + CO2 (R00469, EC 3.5.1.116). Catalysed by ureidoglycolate amidohydrolase: 101301243.
* Urea => HCO3- + Ammonia. Urea + 2 H2O <=> HCO3- + 2 Ammonia (R13420, EC 3.5.1.5). Catalysed by urease: 101301460.
* ADP => AMP. ADP + H2O <=> AMP + Orthophosphate (R00122, EC 3.6.1.5). Catalysed by apyrase: 101304566; apyrase: 101293262.
* P1,P4-Bis(5'-adenosyl)tetraphosphate => ATP. P1,P4-Bis(5'-adenosyl)tetraphosphate + H2O <=> ATP + AMP (R00184, EC 3.6.1.17). Catalysed by bis(5'-nucleosidyl)-tetraphosphatase: 101300614.
* ATP => ADP. ATP + H2O <=> ADP + Orthophosphate (R00086, EC 3.6.1.15, 3.6.1.5). Catalysed by apyrase: 101304566; nucleoside-triphosphatase: 101299226; apyrase: 101293262.
* ATP => AMP. ATP + H2O <=> AMP + Diphosphate (R00087, EC 3.6.1.9). Catalysed by ectonucleotide pyrophosphatase/phosphodiesterase family member 1/3: 101293423.
* Guanine => GMP. GMP + Diphosphate <=> Guanine + 5-Phospho-alpha-D-ribose 1-diphosphate (R01229, EC 2.4.2.8). Catalysed by hypoxanthine phosphoribosyltransferase: 101305526.
* GDP => GMP. GDP + H2O <=> GMP + Orthophosphate (R00328, EC 3.6.1.5). Catalysed by apyrase: 101304566; apyrase: 101293262.
* dGTP => dGMP. dGTP + H2O <=> dGMP + Diphosphate (R01855, EC 3.6.1.-). Catalysed by XTP/dITP diphosphohydrolase: 101291290.
* dGMP <=> Deoxyguanosine. dGMP + H2O <=> Deoxyguanosine + Orthophosphate (R01968, EC 3.1.3.5, 3.1.3.89). Catalysed by 5'/3'-nucleotidase: 101304623, 101307302, 101310534; 5'-deoxynucleotidase: 105351760, 101293585, 101293363.
* dGMP <=> dGDP. ATP + dGMP <=> ADP + dGDP (R02090, EC 2.7.4.8). Catalysed by guanylate kinase: 101315426, 101296255.
* N6-Succino-2-amino-2'-deoxyadenylate => dZMP. N6-Succino-2-amino-2'-deoxyadenylate <=> dZMP + Fumarate (R12851, EC 4.3.2.2). Catalysed by adenylosuccinate lyase: 101290869, 101308775.
* dZMP => dZDP. dZMP + ATP <=> dZDP + ADP (R12852, EC 2.7.4.8). Catalysed by guanylate kinase: 101315426, 101296255.
* dZDP => dZTP. dZDP + ATP <=> dZTP + ADP (R12853, EC 2.7.4.6). Catalysed by nucleoside-diphosphate kinase: 105349266, 101312573, 101301838.
* GTP => GDP. GTP + H2O <=> GDP + Orthophosphate (R00335, EC 3.6.1.5). Catalysed by apyrase: 101304566; apyrase: 101293262.
* GTP => GMP. GTP + H2O <=> GMP + Diphosphate (R00426, EC 3.6.1.9). Catalysed by ectonucleotide pyrophosphatase/phosphodiesterase family member 1/3: 101293423.
* GTP => Guanosine 3'-diphosphate 5'-triphosphate. ATP + GTP <=> AMP + Guanosine 3'-diphosphate 5'-triphosphate (R00429, EC 2.7.6.5). Catalysed by GTP pyrophosphokinase: 101293389, 101299975, 101314240.
* Guanosine 3'-diphosphate 5'-triphosphate <=> Guanosine 3',5'-bis(diphosphate). Guanosine 3'-diphosphate 5'-triphosphate + H2O <=> Guanosine 3',5'-bis(diphosphate) + Orthophosphate (R03409, EC 3.6.1.11). Catalysed by exopolyphosphatase: 101292393.
* GTP => 3',5'-Cyclic GMP. GTP <=> 3',5'-Cyclic GMP + Diphosphate (R00434, EC 4.6.1.2). Catalysed by phytosulfokine receptor 1: 101301864.
* GTP => P1,P4-Bis(5'-guanosyl) tetraphosphate. P1,P4-Bis(5'-guanosyl) tetraphosphate + H2O <=> GTP + GMP (R01232, EC 3.6.1.17). Catalysed by bis(5'-nucleosidyl)-tetraphosphatase: 101300614.
* P1,P3-Bis(5'-adenosyl) triphosphate => ADP. P1,P3-Bis(5'-adenosyl) triphosphate + H2O <=> ADP + AMP (R00187, EC 3.6.1.29). Catalysed by bis(5'-adenosyl)-triphosphatase: 101309332, 101310678.
* ITP => IDP. ITP + H2O <=> IDP + Orthophosphate (R00719, EC 3.6.1.5). Catalysed by apyrase: 101304566; apyrase: 101293262.
* IDP <=> ITP. ATP + IDP <=> ADP + ITP (R00722, EC 2.7.4.6). Catalysed by nucleoside-diphosphate kinase: 105349266, 101312573, 101301838.
* ITP => IMP. ITP + H2O <=> IMP + Diphosphate (R00720, EC 3.6.1.66). Catalysed by XTP/dITP diphosphohydrolase: 101291290.
* IDP => IMP. IDP + H2O <=> IMP + Orthophosphate (R00961, EC 3.6.1.5). Catalysed by apyrase: 101304566; apyrase: 101293262.
* ADP-ribose => D-Ribose 5-phosphate. ADP-ribose + H2O <=> AMP + D-Ribose 5-phosphate (R01054, EC 3.6.1.13, 3.6.1.53). Catalysed by manganese-dependent ADP-ribose/CDP-alcohol diphosphatase: 101314949; ADP-ribose/FAD diphosphatase: 101313330; ADP-ribose/NAD+ diphosphatase: 101292583, 101309850, 101301365.
* ADP-ribose => alpha-D-Ribose 1-phosphate. ADP-ribose + H2O <=> alpha-D-Ribose 1-phosphate + AMP (R01885, EC 3.6.1.21). Catalysed by ADP-sugar diphosphatase: 101291056.
* alpha-D-Ribose 1-phosphate <=> D-Ribose 5-phosphate (R01057, EC 5.4.2.2). Catalysed by phosphoglucomutase: 101302642, 101306763.
* P1,P4-Bis(5'-xanthosyl) tetraphosphate => XTP. P1,P4-Bis(5'-xanthosyl) tetraphosphate + H2O <=> XTP + Xanthosine 5'-phosphate (R02805, EC 3.6.1.17). Catalysed by bis(5'-nucleosidyl)-tetraphosphatase: 101300614.
* XTP => Xanthosine 5'-phosphate. XTP + H2O <=> Xanthosine 5'-phosphate + Diphosphate (R02720, EC 3.6.1.66). Catalysed by XTP/dITP diphosphohydrolase: 101291290.
* dIDP <=> dITP. ATP + dIDP <=> ADP + dITP (R03530, EC 2.7.4.6). Catalysed by nucleoside-diphosphate kinase: 105349266, 101312573, 101301838.
* dITP => 2'-Deoxyinosine 5'-phosphate. dITP + H2O <=> 2'-Deoxyinosine 5'-phosphate + Diphosphate (R03531, EC 3.6.1.66). Catalysed by XTP/dITP diphosphohydrolase: 101291290.
* 3'-AMP => Adenosine. 3'-AMP + H2O <=> Adenosine + Orthophosphate (R01562, EC 3.1.3.6). Catalysed by 5'/3'-nucleotidase: 101304623, 101307302, 101310534.
* Guanosine 3'-phosphate => Guanosine. Guanosine 3'-phosphate + H2O <=> Guanosine + Orthophosphate (R02148, EC 3.1.3.6). Catalysed by 5'/3'-nucleotidase: 101304623, 101307302, 101310534.
* Sulfate => Adenylyl sulfate. ATP + Sulfate <=> Diphosphate + Adenylyl sulfate (R00529, EC 2.7.7.4). Catalysed by 3'-phosphoadenosine 5'-phosphosulfate synthase: 101312798, 101302154.
* Adenylyl sulfate => 3'-Phosphoadenylyl sulfate. ATP + Adenylyl sulfate <=> ADP + 3'-Phosphoadenylyl sulfate (R00509, EC 2.7.1.25). Catalysed by adenylylsulfate kinase: 101309199, 101293940, 101312384; 3'-phosphoadenosine 5'-phosphosulfate synthase: 101312798, 101302154.

This pathway is Purine metabolism - Fragaria vesca (woodland strawberry).
KEGG pathway fve00230
Class: Metabolism > Nucleotide metabolism

[Modules complete in this genome]
* De novo purine biosynthesis, PRPP + glutamine => IMP (M00048)
* Adenine ribonucleotide biosynthesis, IMP => ADP,ATP (M00049)
* Guanine ribonucleotide biosynthesis, IMP => GDP,GTP (M00050)
* Deoxyribonucleotide biosynthesis, ADP/GDP/CDP/UDP => dATP/dGTP/dCTP/dUTP (M00053)
* PRPP biosynthesis, ribose-5P => PRPP (M00005)
